NAD(+) biosynthesis in Mycobacterium simiae

Class: Cofactor biosynthesis. Proteins placed by automatic annotation (unreviewed entries).

Sub-pathway: iminoaspartate from L-aspartate (oxidase route)
Step 1 of 1: L-aspartate oxidase (EC 1.4.3.16). Genes: B5M45_20210 (A0A1X0XY72), F0Q45_13365 (A0A5B1BMD7)
  L-aspartate + O2 = iminosuccinate + H2O2 [RHEA:25876]

Sub-pathway: nicotinate D-ribonucleotide from nicotinate
Step 1 of 1: nicotinate phosphoribosyltransferase (EC 6.3.4.21). Genes: B5M45_04420 (A0A1X0YF03), F0Q45_18270 (A0A5B1BJP3), F0Q45_04710 (A0A5B1BUG4)
  5-phospho-alpha-D-ribose 1-diphosphate + nicotinate + ATP + H2O = nicotinate beta-D-ribonucleotide + ADP + phosphate + diphosphate [RHEA:36163]

Sub-pathway: quinolinate from iminoaspartate
Step 1 of 1: quinolinate synthase (EC 2.5.1.72). Genes: nadA (B5M45_20215, A0A1X0XYH6), nadA (F0Q45_13370, A0A5B1BM04)
  iminosuccinate + dihydroxyacetone phosphate = quinolinate + phosphate + 2 H2O + H(+) [RHEA:25888]

Sub-pathway: nicotinate D-ribonucleotide from quinolinate
Step 1 of 1: nicotinate-nucleotide diphosphorylase (carboxylating) (EC 2.4.2.19). Genes: B5M45_20205 (A0A1X0XYH4), F0Q45_13360 (A0A5B1BMY9)
  nicotinate beta-D-ribonucleotide + CO2 + diphosphate = quinolinate + 5-phospho-alpha-D-ribose 1-diphosphate + 2 H(+) [RHEA:12733]

Sub-pathway: deamido-NAD(+) from nicotinate D-ribonucleotide
Step 1 of 1: nicotinate-nucleotide adenylyltransferase (EC 2.7.7.18). Genes: nadD (B5M45_03320, A0A1X0YGL5), nadD (F0Q45_06500, A0A5B1BV66)
  nicotinate beta-D-ribonucleotide + ATP + H(+) = deamido-NAD(+) + diphosphate [RHEA:22860]

Sub-pathway: NAD(+) from deamido-NAD(+) (L-Gln route)
Step 1 of 1: NAD(+) synthase (glutamine-hydrolyzing) (EC 6.3.5.1). Genes: nadE (B5M45_03360, A0A1X0YGB4), nadE (F0Q45_06400, A0A5B1BSQ0)
  deamido-NAD(+) + L-glutamine + ATP + H2O = L-glutamate + AMP + diphosphate + NAD(+) + H(+) [RHEA:24384]
